Base excision repair - Campylobacter curvus
KEGG pathway ccv03410
Organism: Campylobacter curvus (Prokaryotes > Bacteria > Campylobacterota > Campylobacter)
Genes are placed on KEGG's reference pathway by orthology. The organism may not use every step.
Class: Genetic Information Processing > Replication and repair

Base excision repair (BER) is the predominant DNA damage repair pathway for the processing of small base lesions, derived from oxidation and alkylation damages. BER is normally defined as DNA repair initiated by lesion-specific DNA glycosylases and completed by either of the two sub-pathways: short-patch BER where only one nucleotide is replaced and long-patch BER where 2-13 nucleotides are replaced. Each sub-pathway of BER relies on the formation of protein complexes that assemble at the site of the DNA lesion and facilitate repair in a coordinated fashion. This process of complex formation appears to provide an increase in specificity and efficiency to the BER pathway, thereby facilitating the maintenance of genome integrity by preventing the accumulation of highly toxic repair intermediates.

Genes:
nth (CCV52592_0115): endonuclease III [K10773; EC 3.2.2.-, 4.2.99.18]
ung (CCV52592_1111): uracil-DNA glycosylase, family 1 [K03648; EC 3.2.2.27]
tag (CCV52592_0983): DNA-3-methyladenine glycosylase I, constitutive [K01246; EC 3.2.2.20]
CCV52592_1827: uracil-DNA glycosylase family protein [K21929; EC 3.2.2.27]
xth (CCV52592_0089): exodeoxyribonuclease III (exonuclease III) [K01142; EC 3.1.11.2]
nfo (CCV52592_1487): endonuclease IV [K01151; EC 3.1.21.2]
recJ (CCV52592_2085): single-stranded DNA-specific exonuclease [K07462; EC 3.1.-.-]
ligA (CCV52592_1565): DNA ligase, NAD-dependent [K01972; EC 6.5.1.2]
